One subsystem of EMBL GEMs Tersicoccus phoenicis DSM 30849, a genome-scale metabolic model of Tersicoccus phoenicis DSM 30849: 103 reactions and 49 genes.
The model file names no subsystems; reactions are grouped by the subsystem or pathway that their identifiers have in BiGG, VMH, KEGG or MetaCyc, so a group may be only a fragment of its pathway.

- 1,2-Diacyl-sn-glycerol (didodecanoyl, n-C12:0) [periplasm] -> 1,2-Diacyl-sn-glycerol (didodecanoyl, n-C12:0) [cytosol]. 1,2 diacylglycerol transport via flipping (periplasm to cytoplasm, n-C12:0), no gene assigned.
- 1,2-Diacyl-sn-glycerol (ditetradecanoyl, n-C14:0) [periplasm] -> 1,2-Diacyl-sn-glycerol (ditetradecanoyl, n-C14:0) [cytosol]. 1,2 diacylglycerol transport via flipping (periplasm to cytoplasm, n-C14:0), no gene assigned.
- 1,2-Diacyl-sn-glycerol (ditetradec-7-enoyl, n-C14:1) [periplasm] -> 1,2-Diacyl-sn-glycerol (ditetradec-7-enoyl, n-C14:1) [cytosol]. 1,2 diacylglycerol transport via flipping (periplasm to cytoplasm, n-C14:1), no gene assigned.
- 1,2-Diacyl-sn-glycerol (dihexadec-9-enoyl, n-C16:1) [periplasm] -> 1,2-Diacyl-sn-glycerol (dihexadec-9-enoyl, n-C16:1) [cytosol]. 1,2 diacylglycerol transport via flipping (periplasm to cytoplasm, n-C16:1), no gene assigned.
- 1,2-Diacyl-sn-glycerol (dioctadecanoyl, n-C18:0) [periplasm] -> 1,2-Diacyl-sn-glycerol (dioctadecanoyl, n-C18:0) [cytosol]. 1,2 diacylglycerol transport via flipping (periplasm to cytoplasm, n-C18:0), no gene assigned.
- 1,2-Diacyl-sn-glycerol (dioctadec-11-enoyl, n-C18:1) [periplasm] -> 1,2-Diacyl-sn-glycerol (dioctadec-11-enoyl, n-C18:1) [cytosol]. 1,2 diacylglycerol transport via flipping (periplasm to cytoplasm, n-C18:1), no gene assigned.
- 2-Acyl-sn-glycero-3-phosphoethanolamine (n-C12:0) [periplasm] -> 2-Acyl-sn-glycero-3-phosphoethanolamine (n-C12:0) [cytosol]. 2-Acyl-sn-glycero-3-phosphoethanolamine (n-C12:0) transporter via facilitated diffusion (periplasm), no gene assigned.
- 2-Acyl-sn-glycero-3-phosphoethanolamine (n-C14:0) [periplasm] -> 2-Acyl-sn-glycero-3-phosphoethanolamine (n-C14:0) [cytosol]. 2-Acyl-sn-glycero-3-phosphoethanolamine (n-C14:0) transporter via facilitated diffusion (periplasm), no gene assigned.
- 2-Acyl-sn-glycero-3-phosphoethanolamine (n-C14:1) [periplasm] -> 2-Acyl-sn-glycero-3-phosphoethanolamine (n-C14:1) [cytosol]. 2-Acyl-sn-glycero-3-phosphoethanolamine (n-C14:1) transporter via facilitated diffusion (periplasm), no gene assigned.
- 2-Acyl-sn-glycero-3-phosphoethanolamine (n-C16:1) [periplasm] -> 2-Acyl-sn-glycero-3-phosphoethanolamine (n-C16:1) [cytosol]. 2-Acyl-sn-glycero-3-phosphoethanolamine (n-C16:1) transporter via facilitated diffusion (periplasm), no gene assigned.
- 2-Acyl-sn-glycero-3-phosphoethanolamine (n-C18:0) [periplasm] -> 2-Acyl-sn-glycero-3-phosphoethanolamine (n-C18:0) [cytosol]. 2-Acyl-sn-glycero-3-phosphoethanolamine (n-C18:0) transporter via facilitated diffusion (periplasm), no gene assigned.
- 2-Acyl-sn-glycero-3-phosphoethanolamine (n-C18:1) [periplasm] -> 2-Acyl-sn-glycero-3-phosphoethanolamine (n-C18:1) [cytosol]. 2-Acyl-sn-glycero-3-phosphoethanolamine (n-C18:1) transporter via facilitated diffusion (periplasm), no gene assigned.
- 2-Acyl-sn-glycero-3-phosphoglycerol (n-C18:0) [periplasm] -> 2-Acyl-sn-glycero-3-phosphoglycerol (n-C18:0) [cytosol]. 2-Acyl-sn-glycero-3-phosphoglycerol (n-C18:0) transporter via facilitated diffusion (periplasm), no gene assigned.
- H+ [periplasm] + 3-Oxoadipate [periplasm] <-> H+ [cytosol] + 3-Oxoadipate [cytosol]. 3OXOADPt LPAREN pp RPAREN, encoded by WP_076703234.1.
- H+ [periplasm] + 4-Hydroxyphenylacetate [periplasm] -> H+ [cytosol] + 4-Hydroxyphenylacetate [cytosol]. 4 hydroxyphenylacetate transport in via proton symport periplasm, encoded by WP_076702977.1.
- Acetoacetate [periplasm] + H+ [periplasm] <-> Acetoacetate [cytosol] + H+ [cytosol]. Acetoacetate transport via proton symport  (periplasm), encoded by WP_076703191.1.
- N-Acetylneuraminate [periplasm] + H+ [periplasm] -> N-Acetylneuraminate [cytosol] + H+ [cytosol]. N-acetylneuraminate proton symport (periplasm), encoded by WP_076703703.1.
- Acetate [periplasm] + Sodium [periplasm] <-> Acetate [cytosol] + Sodium [cytosol]. Na+/Acetate symport (periplasm), encoded by WP_076704392.1.
- Adenine [periplasm] + H+ [periplasm] <-> Adenine [cytosol] + H+ [cytosol]. Adenine transport via proton symport (reversible) (periplasm), encoded by WP_083956415.1.
- 2-Oxoglutarate [periplasm] + H+ [periplasm] <-> 2-Oxoglutarate [cytosol] + H+ [cytosol]. 2-oxoglutarate reversible transport via symport (periplasm), encoded by WP_076703234.1.
- L-Alanine [periplasm] + H+ [periplasm] -> L-Alanine [cytosol] + H+ [cytosol]. L-alanine transport in via proton symport (periplasm), encoded by WP_076702693.1.
- L-Arabinose [cytosol] + H+ [periplasm] -> H+ [cytosol] + L-Arabinose [periplasm]. L-arabinose transport via proton antiport (periplasm), encoded by WP_083956223.1.
- Arsenite [cytosol] + ATP [cytosol] + H2O [cytosol] -> ADP [cytosol] + H+ [cytosol] + Phosphate [cytosol] + Arsenite [periplasm]. Arsenite efflux via ATP hydrolysis (periplasm) (EC 3.6.3.16), encoded by WP_076705929.1.
- H+ [periplasm] + Arsenate [periplasm] <-> Arsenate [cytosol] + H+ [cytosol]. Arsenate reversible transport via symport (periplasm), no gene assigned.
- L-Aspartate [periplasm] + H+ [periplasm] -> L-Aspartate [cytosol] + H+ [cytosol]. L-aspartate transport in via proton symport (periplasm), encoded by WP_083956336.1.
- Beta-Alanine [periplasm] + H+ [periplasm] -> Beta-Alanine [cytosol] + H+ [cytosol]. Beta-alanine transport in via proton symport (periplasm), encoded by WP_076702693.1.
- Butyrate (n-C4:0) [periplasm] + H+ [periplasm] <-> Butyrate (n-C4:0) [cytosol] + H+ [cytosol]. Butyrate transport via proton symport, reversible (periplasm), encoded by WP_076703191.1.
- H+ [periplasm] + Benzyl alcohol [periplasm] -> H+ [cytosol] + Benzyl alcohol [cytosol]. Benzyl alcohol transport in via proton symport (periplasm), no gene assigned.
- H+ [periplasm] + Benzoate [periplasm] -> H+ [cytosol] + Benzoate [cytosol]. Benzoate transport in via proton symport (periplasm), encoded by WP_083956423.1.
- Catechol [periplasm] <-> Catechol [cytosol]. Catechol transport via diffusion   periplasm, no gene assigned.
- Phosphoenolpyruvate [cytosol] + Cellobiose [extracellular space] -> Pyruvate [cytosol] + 6pgg c [cytosol]. Cellobiose transport via PEPPyr PTS, no gene assigned.
- ATP [cytosol] + H2O [cytosol] + Cys-Gly [periplasm] -> ADP [cytosol] + Cys-Gly [cytosol] + H+ [cytosol] + Phosphate [cytosol]. L-Cysteinylglycine (Cys-Gly) transport via ABC system (periplasm), encoded by (WP_076701142.1 and WP_076701145.1 and WP_076702088.1 and WP_083955916.1 and WP_083955979.1) or (WP_076701142.1 and WP_076701145.1 and WP_076702088.1 and WP_083955978.1 and WP_083955979.1).
- ATP [cytosol] + H2O [cytosol] + Choline [periplasm] -> ADP [cytosol] + Choline [cytosol] + H+ [cytosol] + Phosphate [cytosol]. Choline transport via ABC system (periplasm), encoded by WP_076703619.1 and WP_076703621.1 and WP_083956113.1.
- ATP [cytosol] + H2O [cytosol] + L-Carnitine [periplasm] -> ADP [cytosol] + L-Carnitine [cytosol] + H+ [cytosol] + Phosphate [cytosol]. L-carnitine transport via ABC system (periplasm), encoded by WP_076703619.1 and WP_076703621.1 and WP_083956113.1.
- L-Carnitine [periplasm] + H+ [periplasm] <-> L-Carnitine [cytosol] + H+ [cytosol]. L-carnitine outward transport (H+ antiport), encoded by WP_076705341.1.
- D-Carnitine [periplasm] + H+ [periplasm] <-> D-Carnitine [cytosol] + H+ [cytosol]. D-carnitine outward transport (H+ antiport), encoded by WP_076705341.1.
- ATP [cytosol] + H2O [cytosol] + Crotonobetaine [periplasm] -> ADP [cytosol] + Crotonobetaine [cytosol] + H+ [cytosol] + Phosphate [cytosol]. Crotonobetaine transport via ABC system (periplasm), no gene assigned.
- Crotonobetaine [periplasm] + H+ [periplasm] <-> Crotonobetaine [cytosol] + H+ [cytosol]. Cronobetaine outward transport (H+ antiport), encoded by WP_076705341.1.
- ATP [cytosol] + H2O [cytosol] + L-Cysteine [periplasm] -> ADP [cytosol] + L-Cysteine [cytosol] + H+ [cytosol] + Phosphate [cytosol]. L-cysteine uptake via ABC system (periplasm) (EC 3.6.3.21), encoded by WP_083955884.1 and WP_083955885.1 and WP_083955906.1.
- D-Alanine [periplasm] + H+ [periplasm] -> D-Alanine [cytosol] + H+ [cytosol]. D-alanine transport in via proton symport (periplasm), encoded by WP_076702693.1.
- H+ [periplasm] + D Arabinose [cytosol] -> H+ [cytosol] + D Arabinose [periplasm]. D-arabinose transport via proton antiport (periplasm), encoded by WP_076704885.1 or WP_083956223.1.
- H+ [periplasm] + D-Lactate [periplasm] <-> H+ [cytosol] + D-Lactate [cytosol]. D-lactate transport via proton symport (periplasm), encoded by WP_076703845.1 or WP_083955965.1.
- H+ [periplasm] + D-Serine [periplasm] -> H+ [cytosol] + D-Serine [cytosol]. D-serine transport in via proton symport (periplasm), encoded by WP_076702693.1.
- GTP [cytosol] + H2O [cytosol] + Fe3+ [periplasm] -> Fe3+ [cytosol] + GDP [cytosol] + H+ [cytosol] + Phosphate [cytosol]. Iron (III) transport via ABC system (GTP) (periplasm), encoded by WP_083956131.1.
- ATP [cytosol] + H2O [cytosol] + Sn-Glycero-3-phosphoethanolamine [periplasm] -> ADP [cytosol] + Sn-Glycero-3-phosphoethanolamine [cytosol] + H+ [cytosol] + Phosphate [cytosol]. Sn-glycerol-3-phosphoethanolamine transport via ABC system (periplasm), no gene assigned.
- D-Gluconate [periplasm] + H+ [periplasm] <-> D-Gluconate [cytosol] + H+ [cytosol]. D-gluconate transport via proton symport, reversible (periplasm), encoded by WP_076702844.1.
- D-Glucose [periplasm] + H+ [periplasm] -> D-Glucose [cytosol] + H+ [cytosol]. D-glucose transport in via proton symport (periplasm), encoded by WP_083956137.1.
- L-Glutamate [periplasm] + H+ [periplasm] <-> L-Glutamate [cytosol] + H+ [cytosol]. L-glutamate transport via proton symport, reversible (periplasm), encoded by WP_083956336.1.
- 4-Aminobutanoate [cytosol] + L-Glutamate [periplasm] <-> L-Glutamate [cytosol] + 4-Aminobutanoate [periplasm]. 4-aminobutyrate/glutamate antiport (periplasm), no gene assigned.
- 4-Aminobutanoate [periplasm] + H+ [periplasm] -> 4-Aminobutanoate [cytosol] + H+ [cytosol]. 4-aminobutyrate transport in via proton symport (periplasm), encoded by WP_076702713.1.
- ATP [cytosol] + H2O [cytosol] + Glycine betaine [periplasm] -> ADP [cytosol] + Glycine betaine [cytosol] + H+ [cytosol] + Phosphate [cytosol]. Glycine betaine transport via ABC system (periplasm), encoded by WP_076703619.1 and WP_076703621.1 and WP_083956113.1.
- Glycine betaine [periplasm] + H+ [periplasm] -> Glycine betaine [cytosol] + H+ [cytosol]. Glycine betaine transport via proton symport (periplasm), encoded by WP_076705341.1.
- Glycolate [periplasm] + H+ [periplasm] <-> Glycolate [cytosol] + H+ [cytosol]. Glycolate transport via proton symport, reversible (periplasm), encoded by WP_076703845.1 or WP_083955965.1.
- Glycolate [periplasm] + Sodium [periplasm] -> Glycolate [cytosol] + Sodium [cytosol]. Glycolate transport via sodium symport (periplasm), encoded by WP_076704392.1.
- Glycerol [cytosol] <-> Glycerol [periplasm]. Glycerol transport via channel (periplasm), spontaneous (no gene).
- Glycine [periplasm] + H+ [periplasm] -> Glycine [cytosol] + H+ [cytosol]. Glycine transport in via proton symport (periplasm), encoded by WP_076702693.1.
- H2O [periplasm] <-> H2O [cytosol]. H2O transport via diffusion (periplasm), encoded by WP_076701105.1 (can also be spontaneous).
- H+ [periplasm] + Hexanoate (n-C6:0) [periplasm] <-> H+ [cytosol] + Hexanoate (n-C6:0) [cytosol]. Hexanoate transport via proton symport, reversible (periplasm), encoded by WP_076703191.1.
- ATP [cytosol] + H2O [cytosol] + L-Histidine [periplasm] -> ADP [cytosol] + H+ [cytosol] + L-Histidine [cytosol] + Phosphate [cytosol]. L-histidine transport via ABC system (periplasm) (EC 3.6.3.21), encoded by WP_083955885.1 and WP_083955906.1.
- Lactose [cytosol] + H+ [periplasm] -> H+ [cytosol] + Lactose [periplasm]. Lactose transport via proton aniport (periplasm), encoded by WP_083956223.1.
- H+ [periplasm] + L-Lactate [periplasm] <-> H+ [cytosol] + L-Lactate [cytosol]. L-lactate reversible transport via proton symport (periplasm), encoded by WP_076703845.1 or WP_083955965.1.
- Phosphoenolpyruvate [cytosol] + 2(alpha-D-Mannosyl)-D-glycerate [periplasm] -> 2(alpha-D-Mannosyl-6-phosphate)-D-glycerate [cytosol] + Pyruvate [cytosol]. 2-O-alpha-mannosyl-D-glycerate transport via PEP:Pyr PTS (periplasm), no gene assigned.
- H+ [periplasm] + Mn2+ [periplasm] -> H+ [cytosol] + Mn2+ [cytosol]. Manganese (Mn+2) transport in via proton symport (periplasm), encoded by WP_076704234.1.
- ATP [cytosol] + H2O [cytosol] + 1,2-dihexadecanoyl-sn-glycerol 3-phosphate [cytosol] -> ADP [cytosol] + H+ [cytosol] + Phosphate [cytosol] + 1,2-dihexadecanoyl-sn-glycerol 3-phosphate [periplasm]. Phosphatidate transport via ABC system (n-C16:0, periplasm), encoded by WP_076702882.1 or WP_076705573.1.
- ATP [cytosol] + H2O [cytosol] + 1,2-dioctadecanoyl-sn-glycerol 3-phosphate [cytosol] -> ADP [cytosol] + H+ [cytosol] + Phosphate [cytosol] + 1,2-dioctadecanoyl-sn-glycerol 3-phosphate [periplasm]. Phosphatidate transport via ABC system (n-C18:0, periplasm), encoded by WP_076702882.1 or WP_076705573.1.
- ATP [cytosol] + H2O [cytosol] + 1,2-dioctadec-11-enoyl-sn-glycerol 3-phosphate [cytosol] -> ADP [cytosol] + H+ [cytosol] + Phosphate [cytosol] + 1,2-dioctadec-11-enoyl-sn-glycerol 3-phosphate [periplasm]. Phosphatidate transport via ABC system (n-C18:1, periplasm), encoded by WP_076702882.1 or WP_076705573.1.
- Sodium [periplasm] + Phenylacetic acid [periplasm] <-> Sodium [cytosol] + Phenylacetic acid [cytosol]. Phenylacetic acid transport via sodium symport MSF, encoded by WP_076704392.1.
- ATP [cytosol] + H2O [cytosol] + Phosphatidylethanolamine (didodecanoyl, n-C12:0) [cytosol] -> ADP [cytosol] + H+ [cytosol] + Phosphate [cytosol] + Phosphatidylethanolamine (didodecanoyl, n-C12:0) [periplasm]. Phosphatidylethanolamine transport via ABC system (n-C12:0, periplasm), encoded by WP_076702882.1 or WP_076705573.1.
- ATP [cytosol] + H2O [cytosol] + Phosphatidylethanolamine (ditetradecanoyl, n-C14:0) [cytosol] -> ADP [cytosol] + H+ [cytosol] + Phosphate [cytosol] + Phosphatidylethanolamine (ditetradecanoyl, n-C14:0) [periplasm]. Phosphatidylethanolamine transport via ABC system (n-C14:0, periplasm), encoded by WP_076702882.1 or WP_076705573.1.
- ATP [cytosol] + H2O [cytosol] + Phosphatidylethanolamine (ditetradec-7-enoyl, n-C14:1) [cytosol] -> ADP [cytosol] + H+ [cytosol] + Phosphate [cytosol] + Phosphatidylethanolamine (ditetradec-7-enoyl, n-C14:1) [periplasm]. Phosphatidylethanolamine transport via ABC system (n-C14:1, periplasm), encoded by WP_076702882.1 or WP_076705573.1.
- ATP [cytosol] + H2O [cytosol] + Phosphatidylethanolamine (dihexadecanoyl, n-C16:0) [cytosol] -> ADP [cytosol] + H+ [cytosol] + Phosphate [cytosol] + Phosphatidylethanolamine (dihexadecanoyl, n-C16:0) [periplasm]. Phosphatidylethanolamine transport via ABC system (n-C16:0, periplasm), encoded by WP_076702882.1 or WP_076705573.1.
- ATP [cytosol] + H2O [cytosol] + Phosphatidylethanolamine (dihexadec-9enoyl, n-C16:1) [cytosol] -> ADP [cytosol] + H+ [cytosol] + Phosphate [cytosol] + Phosphatidylethanolamine (dihexadec-9enoyl, n-C16:1) [periplasm]. Phosphatidylethanolamine transport via ABC system (n-C16:1, periplasm), encoded by WP_076702882.1 or WP_076705573.1.
- ATP [cytosol] + H2O [cytosol] + Phosphatidylethanolamine (dioctadecanoyl, n-C18:0) [cytosol] -> ADP [cytosol] + H+ [cytosol] + Phosphate [cytosol] + Phosphatidylethanolamine (dioctadecanoyl, n-C18:0) [periplasm]. Phosphatidylethanolamine transport via ABC system (n-C18:0, periplasm), encoded by WP_076702882.1 or WP_076705573.1.
- ATP [cytosol] + H2O [cytosol] + Phosphatidylethanolamine (dioctadec-11-enoyl, n-C18:1) [cytosol] -> ADP [cytosol] + H+ [cytosol] + Phosphate [cytosol] + Phosphatidylethanolamine (dioctadec-11-enoyl, n-C18:1) [periplasm]. Phosphatidylethanolamine transport via ABC system (n-C18:1, periplasm), encoded by WP_076702882.1 or WP_076705573.1.
- ATP [cytosol] + H2O [cytosol] + Phosphatidylglycerol (didodecanoyl, n-C12:0) [cytosol] -> ADP [cytosol] + H+ [cytosol] + Phosphate [cytosol] + Phosphatidylglycerol (didodecanoyl, n-C12:0) [periplasm]. Phosphatidylglycerol transport via ABC system (n-C12:0, periplasm), encoded by WP_076702882.1 or WP_076705573.1.
- ATP [cytosol] + H2O [cytosol] + Phosphatidylglycerol (ditetradecanoyl, n-C14:0) [cytosol] -> ADP [cytosol] + H+ [cytosol] + Phosphate [cytosol] + Phosphatidylglycerol (ditetradecanoyl, n-C14:0) [periplasm]. Phosphatidylglycerol transport via ABC system (n-C14:0, periplasm), encoded by WP_076702882.1 or WP_076705573.1.
- ATP [cytosol] + H2O [cytosol] + Phosphatidylglycerol (ditetradec-7-enoyl, n-C14:1) [cytosol] -> ADP [cytosol] + H+ [cytosol] + Phosphate [cytosol] + Phosphatidylglycerol (ditetradec-7-enoyl, n-C14:1) [periplasm]. Phosphatidylglycerol transport via ABC system (n-C14:1, periplasm), encoded by WP_076702882.1 or WP_076705573.1.
- ATP [cytosol] + H2O [cytosol] + Phosphatidylglycerol (dihexadecanoyl, n-C16:0) [cytosol] -> ADP [cytosol] + H+ [cytosol] + Phosphate [cytosol] + Phosphatidylglycerol (dihexadecanoyl, n-C16:0) [periplasm]. Phosphatidylglycerol transport via ABC system (n-C16:0, periplasm), encoded by WP_076702882.1 or WP_076705573.1.
- ATP [cytosol] + H2O [cytosol] + Phosphatidylglycerol (dihexadec-9-enoyl, n-C16:1) [cytosol] -> ADP [cytosol] + H+ [cytosol] + Phosphate [cytosol] + Phosphatidylglycerol (dihexadec-9-enoyl, n-C16:1) [periplasm]. Phosphatidylglycerol transport via ABC system (n-C16:1, periplasm), encoded by WP_076702882.1 or WP_076705573.1.
- ATP [cytosol] + H2O [cytosol] + Phosphatidylglycerol (dioctadecanoyl, n-C18:0) [cytosol] -> ADP [cytosol] + H+ [cytosol] + Phosphate [cytosol] + Phosphatidylglycerol (dioctadecanoyl, n-C18:0) [periplasm]. Phosphatidylglycerol transport via ABC system (n-C18:0, periplasm), encoded by WP_076702882.1 or WP_076705573.1.
- ATP [cytosol] + H2O [cytosol] + Phosphatidylglycerol (dioctadec-11-enoyl, n-C18:1) [cytosol] -> ADP [cytosol] + H+ [cytosol] + Phosphate [cytosol] + Phosphatidylglycerol (dioctadec-11-enoyl, n-C18:1) [periplasm]. Phosphatidylglycerol transport via ABC system (n-C18:1, periplasm), encoded by WP_076702882.1 or WP_076705573.1.
- ATP [cytosol] + H2O [cytosol] + Phosphatidylglycerophosphate (dihexadecanoyl, n-C16:0) [cytosol] -> ADP [cytosol] + H+ [cytosol] + Phosphate [cytosol] + Phosphatidylglycerophosphate (dihexadecanoyl, n-C16:0) [periplasm]. Phosphatidylglycerophosphate transport via ABC system (n-C16:0, periplasm), encoded by WP_076702882.1 or WP_076705573.1.
- ATP [cytosol] + H2O [cytosol] + Protoheme [cytosol] -> ADP [cytosol] + H+ [cytosol] + Phosphate [cytosol] + Protoheme [periplasm]. Protoheme transport via ABC system (periplasm) (EC 3.6.3.41), encoded by WP_076702998.1 and WP_076704541.1 and WP_076704675.1.
- ATP [cytosol] + H2O [cytosol] + L-Proline [periplasm] -> ADP [cytosol] + H+ [cytosol] + Phosphate [cytosol] + L-Proline [cytosol]. L-proline transport via ABC system (periplasm), encoded by WP_076703619.1 and WP_076703621.1 and WP_083956113.1.
- H+ [periplasm] + L-Proline [periplasm] <-> H+ [cytosol] + L-Proline [cytosol]. L-proline reversible transport via proton symport (periplasm), encoded by WP_076705341.1.
- ATP [cytosol] + H2O [cytosol] + L-Prolinylglycine [periplasm] -> ADP [cytosol] + H+ [cytosol] + Phosphate [cytosol] + L-Prolinylglycine [cytosol]. L-Prolinylglycine (Pro-Gly) transport via ABC system (periplasm), encoded by (WP_076701142.1 and WP_076701145.1 and WP_076702088.1 and WP_083955916.1 and WP_083955979.1) or (WP_076701142.1 and WP_076701145.1 and WP_076702088.1 and WP_083955978.1 and WP_083955979.1).
- H+ [periplasm] + Putrescine [periplasm] -> H+ [cytosol] + Putrescine [cytosol]. Putrescine transport in via proton symport, encoded by WP_076700784.1.
- Pyridoxamine [periplasm] -> Pyridoxamine [cytosol]. Pyridoxamine import, no gene assigned.
- ATP [cytosol] + H2O [cytosol] + D-Ribose [periplasm] -> ADP [cytosol] + H+ [cytosol] + Phosphate [cytosol] + D-Ribose [cytosol]. D-ribose transport via ABC system (periplasm) (EC 3.6.3.17), encoded by WP_076704652.1.
- ATP [cytosol] + H2O [cytosol] + Salmochelin-S4 [cytosol] -> ADP [cytosol] + H+ [cytosol] + Phosphate [cytosol] + Salmochelin-S4 [periplasm]. Salmochelin S4 transport via ABC system periplasm, encoded by WP_076702884.1.
- H+ [periplasm] + Shikimate [periplasm] -> H+ [cytosol] + Shikimate [cytosol]. Shikimate transport in via proton symport (periplasm), encoded by WP_076705583.1 or WP_083956421.1.
- H+ [periplasm] + Uracil [periplasm] -> H+ [cytosol] + Uracil [cytosol]. Uracil transport in via proton symport (periplasm), encoded by WP_076703105.1.
- H+ [periplasm] + Uridine [periplasm] <-> H+ [cytosol] + Uridine [cytosol]. Uridine transport in via proton symport (periplasm), no gene assigned.
- ATP [cytosol] + H2O [cytosol] + L-Arginine [periplasm] -> ADP [cytosol] + L-Arginine [cytosol] + H+ [cytosol] + Phosphate [cytosol]. L-arginine transport via ABC system (periplasm) (EC 3.6.3.21), encoded by WP_083955885.1 and WP_083955906.1.
- L-Arginine [cytosol] + H+ [periplasm] -> H+ [cytosol] + L-Arginine [periplasm]. L-arginine transport out via proton antiport (cytoplasm to periplasm), encoded by WP_083955918.1.
- GTP [cytosol] + H2O [cytosol] + Fe2+ [periplasm] -> Fe2+ [cytosol] + GDP [cytosol] + H+ [cytosol] + Phosphate [cytosol]. Iron (II) transport via ABC system (GTP) (periplasm), encoded by WP_083956131.1.
- Fe2+ [cytosol] + H+ [periplasm] + Potassium [periplasm] -> H+ [cytosol] + Potassium [cytosol] + Fe2+ [periplasm]. Iron(II) transport out via antiport (periplasm), no gene assigned.
- ATP [cytosol] + Reduced glutathione [cytosol] + H2O [cytosol] -> ADP [cytosol] + H+ [cytosol] + Phosphate [cytosol] + Reduced glutathione [periplasm]. Glutathione export via ABC system (cytoplasm to periplasm), encoded by WP_076702882.1.
- ATP [cytosol] + H2O [cytosol] + Reduced glutathione [periplasm] -> ADP [cytosol] + Reduced glutathione [cytosol] + H+ [cytosol] + Phosphate [cytosol]. Reduced glutathione via ABC system (periplasm), encoded by WP_076701142.1 and WP_076705187.1 and WP_076705191.1 and WP_083955914.1.
- ATP [cytosol] + H2O [cytosol] + L-Lysine [periplasm] -> ADP [cytosol] + H+ [cytosol] + L-Lysine [cytosol] + Phosphate [cytosol]. L-lysine transport via ABC system (periplasm) (EC 3.6.3.21), encoded by WP_083955885.1 and WP_083955906.1.
- L-Lysine [cytosol] + H+ [periplasm] -> H+ [cytosol] + L-Lysine [periplasm]. L-lysine transport out via proton antiport (cytoplasm to periplasm), encoded by WP_083955918.1.
- L-Threonine [cytosol] + H+ [periplasm] -> H+ [cytosol] + L-Threonine [periplasm]. L-threonine efflux transport via proton antiport (periplasm), encoded by WP_076702056.1.
- H+ [periplasm] + L-Threonine [periplasm] <-> H+ [cytosol] + L-Threonine [cytosol]. L-threonine reversible transport via proton symport (periplasm), no gene assigned.

Genes: WP_076703234.1, WP_076702977.1, WP_076702713.1, WP_076703191.1, WP_076703703.1, WP_076704392.1, WP_083956415.1, WP_076702693.1, WP_083956223.1, WP_083955885.1, WP_083955906.1, WP_083955918.1, WP_076705929.1, WP_083956336.1, WP_083956423.1, WP_076701142.1, WP_076701145.1, WP_076702088.1, WP_083955916.1, WP_083955979.1, WP_083955978.1, WP_076703619.1, WP_076703621.1, WP_083956113.1, WP_076705341.1, WP_083955884.1, WP_076704885.1, WP_076703845.1, WP_083955965.1, WP_083956131.1, WP_076702844.1, WP_083956137.1, WP_076702882.1, WP_076705187.1, WP_076705191.1, WP_083955914.1, WP_076701105.1, WP_076704234.1, WP_076705573.1, WP_076702998.1, WP_076704541.1, WP_076704675.1, WP_076700784.1, WP_076704652.1, WP_076702884.1, WP_076705583.1, WP_083956421.1, WP_076702056.1, WP_076703105.1

Subsystem: Transport, Inner Membrane